# Glycine, serine and threonine metabolism - Acidianus sp. HS-5
KEGG pathway acih00260
Organism: Acidianus sp. HS-5 (Prokaryotes > Archaea > Thermoproteota > Acidianus)
Projected from a reference pathway through KEGG orthologs, so not all of it need apply to this organism.
Class: Metabolism > Amino acid metabolism

Serine is derived from 3-phospho-D-glycerate, an intermediate of glycolysis, and glycine is derived from serine. Threonine is an essential amino acid, which animals cannot synthesize. In bacteria and plants, threonine is derived from aspartate.

Threonine biosynthesis, aspartate => homoserine => threonine (module M00018, complete in this genome)
Step 1: L-Aspartate => 4-Phospho-L-aspartate. ATP + L-Aspartate <=> ADP + 4-Phospho-L-aspartate (R00480, EC 2.7.2.4). Catalysed by aspartate kinase: HS5_27740.
Step 2: 4-Phospho-L-aspartate => L-Aspartate 4-semialdehyde. L-Aspartate 4-semialdehyde + Orthophosphate + NADP+ <=> 4-Phospho-L-aspartate + NADPH + H+ (R02291, EC 1.2.1.11). Catalysed by aspartate-semialdehyde dehydrogenase: HS5_27750.
Step 3: L-Aspartate 4-semialdehyde <=> L-Homoserine. L-Homoserine + NAD+ <=> L-Aspartate 4-semialdehyde + NADH + H+ (R01773, EC 1.1.1.3). Catalysed by homoserine dehydrogenase: HS5_24870. Alternatively: L-Homoserine + NADP+ <=> L-Aspartate 4-semialdehyde + NADPH + H+ (R01775, EC 1.1.1.3). Catalysed by homoserine dehydrogenase: HS5_24870.
Step 4: L-Homoserine => O-Phospho-L-homoserine. ATP + L-Homoserine <=> ADP + O-Phospho-L-homoserine (R01771, EC 2.7.1.39). Catalysed by homoserine kinase: HS5_09780.
Step 5: O-Phospho-L-homoserine => L-Threonine. O-Phospho-L-homoserine + H2O <=> L-Threonine + Orthophosphate (R01466, EC 4.2.3.1). Catalysed by threonine synthase: HS5_27730, HS5_00220.

Glycine cleavage system (module M00621, complete in this genome)
Step 1: Glycine + Lipoylprotein <=> [Protein]-S8-aminomethyldihydrolipoyllysine + CO2 (R03425, EC 1.4.4.2). Catalysed by glycine cleavage system P protein (glycine dehydrogenase) subunit 1: HS5_27380; glycine cleavage system P protein (glycine dehydrogenase) subunit 2: HS5_27390.
Step 2: [Protein]-S8-aminomethyldihydrolipoyllysine + Tetrahydrofolate <=> Dihydrolipoylprotein + 5,10-Methylenetetrahydrofolate + Ammonia (R04125, EC 2.1.2.10). Catalysed by glycine cleavage system T protein (aminomethyltransferase): HS5_27370.
Step 3: Dihydrolipoylprotein => Lipoylprotein. Dihydrolipoylprotein + NAD+ <=> Lipoylprotein + NADH + H+ (R03815, EC 1.8.1.4). Catalysed by dihydrolipoyl dehydrogenase: HS5_19060, HS5_25180, HS5_01310, HS5_13420.
Step 4: From the substrate of step 2: Glycine + Tetrahydrofolate => Ammonia + 5,10-Methylenetetrahydrofolate. Glycine + Tetrahydrofolate + NAD+ <=> 5,10-Methylenetetrahydrofolate + Ammonia + CO2 + NADH + H+ (R01221, EC 1.4.1.27). Catalysed by glycine cleavage system P protein (glycine dehydrogenase) subunit 1: HS5_27380; glycine cleavage system P protein (glycine dehydrogenase) subunit 2: HS5_27390; dihydrolipoyl dehydrogenase: HS5_19060, HS5_25180, HS5_01310, HS5_13420; glycine cleavage system T protein (aminomethyltransferase): HS5_27370; glycine cleavage system H protein: HS5_20090, HS5_27360, HS5_01450.

Further reactions
Glycine <=> L-Serine. 5,10-Methylenetetrahydrofolate + Glycine + H2O <=> Tetrahydrofolate + L-Serine (R00945, EC 2.1.2.1). Catalysed by glycine hydroxymethyltransferase: HS5_27070.
L-Serine => Pyruvate. L-Serine <=> Pyruvate + Ammonia (R00220, EC 4.3.1.19). Catalysed by threonine dehydratase: HS5_21440.
3-Phospho-D-glycerate <=> 3-Phosphonooxypyruvate. 3-Phospho-D-glycerate + NAD+ <=> 3-Phosphonooxypyruvate + NADH + H+ (R01513, EC 1.1.1.95). Catalysed by D-3-phosphoglycerate dehydrogenase / 2-oxoglutarate reductase: HS5_27500.
L-Threonine => 2-Oxobutanoate. L-Threonine <=> 2-Oxobutanoate + Ammonia (R00996, EC 4.3.1.19). Catalysed by threonine dehydratase: HS5_21440.
L-Serine => L-Tryptophan. L-Serine + Indoleglycerol phosphate <=> L-Tryptophan + D-Glyceraldehyde 3-phosphate + H2O (R02722, EC 4.2.1.20). Catalysed by tryptophan synthase alpha chain: HS5_27650; tryptophan synthase beta chain: HS5_27660, HS5_24180.
D-Glycerate => 2-Phospho-D-glycerate. D-Glycerate + ATP <=> 2-Phospho-D-glycerate + ADP (R08572, EC 2.7.1.165). Catalysed by glycerate 2-kinase: HS5_19100.
2-Phospho-D-glycerate <=> 3-Phospho-D-glycerate (R01518, EC 5.4.2.11, 5.4.2.12). Catalysed by 2,3-bisphosphoglycerate-dependent phosphoglycerate mutase: HS5_12050; 2,3-bisphosphoglycerate-independent phosphoglycerate mutase: HS5_20830.

Modules complete in this genome
Threonine biosynthesis, aspartate => homoserine => threonine (M00018)
Glycine cleavage system (M00621)
